Organism: Massilia forsythiae. Proteins placed by automatic annotation (unreviewed entries).

Sub-pathway: AMP from ADP
Step 1 of 1: adenylate kinase (EC 2.7.4.3). Genes: adk (HH212_01080, A0A7Z2VT59)
  AMP + ATP = 2 ADP [RHEA:12973]

Pathway: AMP biosynthesis via salvage pathway (purine metabolism) in Massilia forsythiae.
